Galactose metabolism in Nocardioides eburneiflavus

Class: Carbohydrate metabolism. Proteins placed by automatic annotation (unreviewed entries).

Member: UDP-glucose 4-epimerase (EC 5.1.3.2). Genes: galE (EXE59_06990, A0A4Z1CFI6)
  UDP-alpha-D-glucose = UDP-alpha-D-galactose [RHEA:22168]
